One subsystem of EMBL GEMs Cobetia marina JCM 21022, a genome-scale metabolic model of Cobetia marina JCM 21022: 3 reactions and 2 genes.
The model file names no subsystems; reactions are grouped by the subsystem or pathway that their identifiers have in BiGG, VMH, KEGG or MetaCyc, so a group may be only a fragment of its pathway.

- Allantoin [extracellular space] + H+ [extracellular space] <-> Allantoin [cytosol] + H+ [cytosol]. Allantoin transport in via proton symport, encoded by WP_084209750.1.
- ATP + Deoxyguanosine -> ADP + DGMP + H+ in the cytosol. Deoxyguanosine kinase (EC 2.7.1.113, 2.7.1.145, 2.7.1.74), no gene assigned.
- Guanosine + H2O -> Guanine + D-Ribose in the cytosol. Gnnuc (EC 3.2.2.8), encoded by BFX80_RS09535 [WP_084208702_1].

Subsystem: Purine metabolism